Target: D3ZE07
Organism: Rattus norvegicus (translated from human by orthology)
Evidence: text mining, prediction, high-throughput screens or automatic expansion of pathway diagrams; not curated as such by hand
Identifier: D3ZE07

Text-mined or predicted regulation:
1. Transcription factors without a cited paper, each regulates transcription of D3ZE07: A0A8I5ZMQ8, Egr1, Zfp263 [PAZAR, DoRothEA confidence D]